Pathway: Aminoacyl-tRNA biosynthesis - Pestalotiopsis fici
KEGG pathway pfy00970
Organism: Pestalotiopsis fici (Eukaryotes > Fungi > Ascomycetes > Sordariomycetes)
Projected from a reference pathway through KEGG orthologs, so not all of it need apply to this organism.
Class: Genetic Information Processing > Translation

## Reactions
  L-Tyrosine => L-Tyrosyl-tRNA(Tyr). ATP + L-Tyrosine + tRNA(Tyr) <=> AMP + Diphosphate + L-Tyrosyl-tRNA(Tyr) (R02918, EC 6.1.1.1). Catalysed by tyrosyl-tRNA synthetase: PFICI_01847, PFICI_13716.
  L-Alanine => L-Alanyl-tRNA. ATP + L-Alanine + tRNA(Ala) <=> AMP + Diphosphate + L-Alanyl-tRNA (R03038, EC 6.1.1.7). Catalysed by alanyl-tRNA synthetase: PFICI_06793.
  L-Arginine => L-Arginyl-tRNA(Arg). ATP + L-Arginine + tRNA(Arg) <=> AMP + Diphosphate + L-Arginyl-tRNA(Arg) (R03646, EC 6.1.1.19). Catalysed by arginyl-tRNA synthetase: PFICI_12185.
  L-Asparagine => L-Asparaginyl-tRNA(Asn). ATP + L-Asparagine + tRNA(Asn) <=> AMP + Diphosphate + L-Asparaginyl-tRNA(Asn) (R03648, EC 6.1.1.22). Catalysed by asparaginyl-tRNA synthetase: PFICI_03162, PFICI_12114.
  L-Asparaginyl-tRNA(Asn) => L-Aspartyl-tRNA(Asn). L-Asparaginyl-tRNA(Asn) + L-Glutamate + Orthophosphate + ADP <=> L-Aspartyl-tRNA(Asn) + L-Glutamine + ATP + H2O (R04212, EC 6.3.5.6). Catalysed by aspartyl-tRNA(Asn)/glutamyl-tRNA(Gln) amidotransferase subunit A: PFICI_03060; aspartyl-tRNA(Asn)/glutamyl-tRNA(Gln) amidotransferase subunit B: PFICI_12219.
  L-Cysteine => L-Cysteinyl-tRNA(Cys). ATP + L-Cysteine + tRNA(Cys) <=> AMP + Diphosphate + L-Cysteinyl-tRNA(Cys) (R03650, EC 6.1.1.16). Catalysed by cysteinyl-tRNA synthetase: PFICI_11126.
  L-Glutamine => Glutaminyl-tRNA. ATP + L-Glutamine + tRNA(Gln) <=> AMP + Diphosphate + Glutaminyl-tRNA (R03652, EC 6.1.1.18). Catalysed by glutaminyl-tRNA synthetase: PFICI_12912.
  Glutaminyl-tRNA => L-Glutamyl-tRNA(Gln). Glutaminyl-tRNA + L-Glutamate + Orthophosphate + ADP <=> L-Glutamyl-tRNA(Gln) + L-Glutamine + ATP + H2O (R03905, EC 6.3.5.7). Catalysed by aspartyl-tRNA(Asn)/glutamyl-tRNA(Gln) amidotransferase subunit A: PFICI_03060; aspartyl-tRNA(Asn)/glutamyl-tRNA(Gln) amidotransferase subunit B: PFICI_12219.
  Glycine => Glycyl-tRNA(Gly). ATP + Glycine + tRNA(Gly) <=> AMP + Diphosphate + Glycyl-tRNA(Gly) (R03654, EC 6.1.1.14). Catalysed by glycyl-tRNA synthetase: PFICI_03743.
  L-Histidine => L-Histidyl-tRNA(His). ATP + L-Histidine + tRNA(His) <=> AMP + Diphosphate + L-Histidyl-tRNA(His) (R03655, EC 6.1.1.21). Catalysed by histidyl-tRNA synthetase: PFICI_00883.
  L-Isoleucine => L-Isoleucyl-tRNA(Ile). ATP + L-Isoleucine + tRNA(Ile) <=> AMP + Diphosphate + L-Isoleucyl-tRNA(Ile) (R03656, EC 6.1.1.5). Catalysed by isoleucyl-tRNA synthetase: PFICI_06204, PFICI_09025.
  L-Leucine => L-Leucyl-tRNA. ATP + L-Leucine + tRNA(Leu) <=> AMP + Diphosphate + L-Leucyl-tRNA (R03657, EC 6.1.1.4). Catalysed by leucyl-tRNA synthetase: PFICI_08203, PFICI_09211.
  L-Lysine => L-Lysyl-tRNA. ATP + L-Lysine + tRNA(Lys) <=> AMP + Diphosphate + L-Lysyl-tRNA (R03658, EC 6.1.1.6). Catalysed by lysyl-tRNA synthetase, class II: PFICI_10420, PFICI_13307.
  L-Methionine => L-Methionyl-tRNA. ATP + L-Methionine + tRNA(Met) <=> AMP + Diphosphate + L-Methionyl-tRNA (R03659, EC 6.1.1.10). Catalysed by methionyl-tRNA synthetase: PFICI_07235, PFICI_12066.
  L-Methionyl-tRNA + 10-Formyltetrahydrofolate <=> Tetrahydrofolate + N-Formylmethionyl-tRNA (R03940, EC 2.1.2.9). Catalysed by methionyl-tRNA formyltransferase: PFICI_13109.
  L-Phenylalanine => L-Phenylalanyl-tRNA(Phe). ATP + L-Phenylalanine + tRNA(Phe) <=> AMP + Diphosphate + L-Phenylalanyl-tRNA(Phe) (R03660, EC 6.1.1.20). Catalysed by phenylalanyl-tRNA synthetase alpha chain: PFICI_00430, PFICI_08931; phenylalanyl-tRNA synthetase beta chain: PFICI_12947.
  L-Proline => L-Prolyl-tRNA(Pro). ATP + L-Proline + tRNA(Pro) <=> AMP + Diphosphate + L-Prolyl-tRNA(Pro) (R03661, EC 6.1.1.15). Catalysed by prolyl-tRNA synthetase: PFICI_01928, PFICI_05082.
  L-Serine => L-Seryl-tRNA(Ser). ATP + L-Serine + tRNA(Ser) <=> AMP + Diphosphate + L-Seryl-tRNA(Ser) (R03662, EC 6.1.1.11). Catalysed by seryl-tRNA synthetase: PFICI_09036, PFICI_12093.
  L-Threonine => L-Threonyl-tRNA(Thr). ATP + L-Threonine + tRNA(Thr) <=> AMP + Diphosphate + L-Threonyl-tRNA(Thr) (R03663, EC 6.1.1.3). Catalysed by threonyl-tRNA synthetase: PFICI_03531, PFICI_06255.
  L-Tryptophan => L-Tryptophanyl-tRNA(Trp). ATP + L-Tryptophan + tRNA(Trp) <=> AMP + Diphosphate + L-Tryptophanyl-tRNA(Trp) (R03664, EC 6.1.1.2). Catalysed by tryptophanyl-tRNA synthetase: PFICI_11122, PFICI_12629.
  L-Valine => L-Valyl-tRNA(Val). ATP + L-Valine + tRNA(Val) <=> AMP + Diphosphate + L-Valyl-tRNA(Val) (R03665, EC 6.1.1.9). Catalysed by valyl-tRNA synthetase: PFICI_01415, PFICI_14224.
  L-Aspartate => L-Aspartyl-tRNA(Asp). tRNA(Asp) + L-Aspartate + ATP <=> L-Aspartyl-tRNA(Asp) + Diphosphate + AMP (R05577, EC 6.1.1.12). Catalysed by aspartyl-tRNA synthetase: PFICI_06845; aspartyl-tRNA synthetase: PFICI_02289, PFICI_10845; ergosteryl-3beta-O-L-aspartate synthase: PFICI_05047.
  L-Glutamate => L-Glutamyl-tRNA(Glu). tRNA(Glu) + L-Glutamate + ATP <=> L-Glutamyl-tRNA(Glu) + Diphosphate + AMP (R05578, EC 6.1.1.17). Catalysed by glutamyl-tRNA synthetase: PFICI_11611, PFICI_12632.
  L-Serine => L-Seryl-tRNA(Sec). ATP + L-Serine + tRNA(Sec) <=> AMP + Diphosphate + L-Seryl-tRNA(Sec) (R08218, EC 6.1.1.11). Catalysed by seryl-tRNA synthetase: PFICI_09036, PFICI_12093.

## Compounds on the reference map, across all species
L-Glutamate; Glycine; L-Alanine; L-Lysine; L-Aspartate; L-Arginine; L-Glutamine; L-Serine; L-Methionine; L-Tryptophan; L-Phenylalanine; L-Tyrosine; L-Cysteine; Tetrahydrofolate; L-Leucine; L-Histidine; L-Proline; L-Asparagine; L-Valine; L-Threonine; 10-Formyltetrahydrofolate; L-Isoleucine; L-Alanyl-tRNA; O-Phospho-L-serine; L-Lysyl-tRNA; L-Leucyl-tRNA; L-Arginyl-tRNA(Arg); Glutaminyl-tRNA; Glycyl-tRNA(Gly); L-Methionyl-tRNA; L-Seryl-tRNA(Ser); L-Valyl-tRNA(Val); L-Prolyl-tRNA(Pro); L-Tyrosyl-tRNA(Tyr); L-Aspartyl-tRNA(Asp); L-Glutamyl-tRNA(Glu); L-Histidyl-tRNA(His); L-Threonyl-tRNA(Thr); L-Cysteinyl-tRNA(Cys); L-Isoleucyl-tRNA(Ile); N-Formylmethionyl-tRNA; L-Asparaginyl-tRNA(Asn); L-Phenylalanyl-tRNA(Phe); L-Tryptophanyl-tRNA(Trp); L-Glutamyl-tRNA(Gln); L-Aspartyl-tRNA(Asn); L-Seryl-tRNA(Sec); L-Selenocysteinyl-tRNA(Sec); L-Pyrrolysine; O-Phosphoseryl-tRNA(Sec); O-Phosphoseryl-tRNA(Cys); L-Pyrrolysyl-tRNA(Pyl)

## Related pathways
  Alanine, aspartate and glutamate metabolism; Glycine, serine and threonine metabolism; Cysteine and methionine metabolism; Valine, leucine and isoleucine biosynthesis; Lysine biosynthesis; Arginine and proline metabolism; Histidine metabolism; Tryptophan metabolism; Phenylalanine, tyrosine and tryptophan biosynthesis
